One subsystem of KBase model GCF_001477655.1, a genome-scale metabolic model of Methanobrevibacter millerae: 19 reactions and 17 genes.
The model file names no subsystems; reactions are grouped by the subsystem or pathway that their identifiers have in BiGG, VMH, KEGG or MetaCyc, so a group may be only a fragment of its pathway.

1. ATP:shikimate 3-phosphotransferase, EC 2.7.1.71
   ATP + Shikimate <=> ADP + H+ + 3-phosphoshikimate  (cytosol)
   Genes: SM9_RS08615

2. Phosphoenolpyruvate:3-phosphoshikimate 5-O-(1-carboxyvinyl)-transferase, EC 2.5.1.19
   Phosphoenolpyruvate + 3-phosphoshikimate <=> Phosphate + 5-O--1-Carboxyvinyl-3-phosphoshikimate  (cytosol)
   Genes: aroA

3. 5-O-(1-Carboxyvinyl)-3-phosphoshikimate phosphate-lyase (chorismate-forming), EC 4.2.3.5
   5-O--1-Carboxyvinyl-3-phosphoshikimate => Phosphate + Chorismate  (cytosol)
   Genes: aroC

4. Chorismate pyruvate-lyase (amino-accepting), EC 4.1.3.27
   L-Glutamine + Chorismate => Pyruvate + L-Glutamate + H+ + Anthranilate  (cytosol)
   Genes: trpE and SM9_RS00855

5. N-(5-Phospho-D-ribosyl)anthranilate:pyrophosphate phosphoribosyl-transferase, EC 2.4.2.18
   Anthranilate + PRPP => PPi + H+ + N-5-phosphoribosyl-anthranilate  (cytosol)
   Genes: trpD

6. N-(5-Phospho-beta-D-ribosyl)anthranilate ketol-isomerase, EC 5.3.1.24
   N-5-phosphoribosyl-anthranilate <=> 1-(2-carboxyphenylamino)-1-deoxyribulose 5-phosphate  (cytosol)
   Genes: SM9_RS00870

7. 1-(2-Carboxyphenylamino)-1-deoxy-D-ribulose-5-phosphate carboxy-lyase(cyclizing), EC 4.1.1.48
   H+ + 1-(2-carboxyphenylamino)-1-deoxyribulose 5-phosphate => H2O + CO2 + Indoleglycerol phosphate  (cytosol)
   Genes: trpC

8. (1S,2R)-1-C-(indol-3-yl)glycerol 3-phosphate D-glyceraldehyde-3-phosphate-lyase, EC 4.1.2.8, 4.2.1.20
   Indoleglycerol phosphate <=> Glyceraldehyde3-phosphate + indol  (cytosol)
   Genes: trpB and trpA

9. L-serine hydro-lyase (adding indole; L-tryptophan-forming), EC 4.2.1.122, 4.2.1.20
   L-Serine + indol => H2O + L-Tryptophan  (cytosol)
   Genes: trpB and trpA

10. chorismate pyruvate-lyase (amino-accepting; anthranilate-forming), EC 4.1.3.27
   NH3 + Chorismate => H2O + Pyruvate + H+ + Anthranilate  (cytosol)
   Genes: trpE and SM9_RS00855

11. Chorismate pyruvatemutase, EC 5.4.99.5
   Chorismate => Prephenate  (cytosol)

12. Prephenate:NAD+ oxidoreductase(decarboxylating), EC 1.3.1.12
   NAD + Prephenate => NADH + CO2 + p-hydroxyphenylpyruvate  (cytosol)
   Genes: SM9_RS01615 and SM9_RS05470

13. Prephenate:NADP+ oxidoreductase(decarboxylating), EC 1.3.1.13
   NADP + Prephenate => NADPH + CO2 + p-hydroxyphenylpyruvate  (cytosol)
   Genes: SM9_RS01615 and SM9_RS05470

14. prephenate hydro-lyase (decarboxylating; phenylpyruvate-forming), EC 4.2.1.51, 4.2.1.91
   H+ + Prephenate => H2O + CO2 + Phenylpyruvate  (cytosol)
   Genes: pheA

15. L-arogenate:2-oxoglutarate aminotransferase, EC 2.6.1.57, 2.6.1.78
   Oxaloacetate + Pretyrosine <=> L-Aspartate + Prephenate  (cytosol)
   Genes: SM9_RS01795

16. Shikimate:NADP+ 3-oxidoreductase, EC 1.1.1.25, 1.1.1.282
   NADP + Shikimate <=> NADPH + H+ + 3-Dehydroshikimate  (cytosol)
   Genes: aroE

17. Phosphoenolpyruvate:D-erythrose-4-phosphate C-(1-carboxyvinyl)transferase (phosphate hydrolysing, 2-carboxy-2-oxoethyl-forming), EC 2.5.1.54, 4.1.2.15
   H2O + Phosphoenolpyruvate + D-Erythrose4-phosphate => Phosphate + DAHP  (cytosol)

18. 2-Dehydro-3-deoxy-D-arabino-heptonate 7-phosphate phosphate-lyase (cyclyzing), EC 4.2.3.4
   DAHP => Phosphate + 5-Dehydroquinate  (cytosol)
   Genes: SM9_RS05025

19. 3-Dehydroquinate hydro-lyase, EC 4.2.1.10
   5-Dehydroquinate => H2O + 3-Dehydroshikimate  (cytosol)
   Genes: aroD

Genes: trpB, trpA, SM9_RS08615, SM9_RS01615, SM9_RS05470, SM9_RS05025, trpE, SM9_RS00855, aroE, pheA, aroC, SM9_RS01795, SM9_RS00870, trpD, aroA, aroD, trpC

Subsystem: Phenylalanine, tyrosine and tryptophan biosynthesis